Organism: Calamus simplicifolius
Source: MapMan bin assignment (PLAZA 5.0)

Polypeptide (9):
CALSI_Maker00010531, CALSI_Maker00011139, CALSI_Maker00022401, CALSI_Maker00031015, CALSI_Maker00034776, CALSI_Maker00042142, CALSI_Maker00043431, CALSI_Maker00047069, CALSI_Maker00048455

MapMan bin: Phytohormone action > signalling peptides > NCRP (non-cysteine-rich-peptide) category > DVL/ROT-peptide activity
Identifier: 11.10.1.6
Parent bin: Phytohormone action > signalling peptides > NCRP (non-cysteine-rich-peptide) category
Child terms with annotated genes: Phytohormone action > signalling peptides > NCRP (non-cysteine-rich-peptide) category > DVL/ROT-peptide activity > DVL/RTFL-precursor polypeptide (9)
